Organism: Thiomonas delicata. Proteins placed by automatic annotation (unreviewed entries).

Sub-pathway: glycine from L-serine
Step 1 of 1: glycine hydroxymethyltransferase (EC 2.1.2.1). Genes: glyA (THIARS_70075, A0A238D5E4)
  (6R)-5,10-methylene-5,6,7,8-tetrahydrofolate + glycine + H2O = (6S)-5,6,7,8-tetrahydrofolate + L-serine [RHEA:15481]

Pathway: glycine biosynthesis (amino-acid biosynthesis) in Thiomonas delicata.
